External stimuli response > symbiont > solute transport > lipid transporter (STR)
Lolium perenne, MapMan bin assignment (PLAZA 5.0)

Identifier: 26.10.4.1
Parent bin: External stimuli response > symbiont > solute transport

Genes assigned to this bin (2):
- V3.Lp_chr5_0G12546
- V3.Lp_chr5_0G9488
